FMN biosynthesis in Streptomyces bungoensis

Class: Cofactor biosynthesis. Proteins placed by automatic annotation (unreviewed entries).

Sub-pathway: FMN from riboflavin (ATP route)
Step 1 of 1: riboflavin kinase (EC 2.7.1.26); FAD synthase (EC 2.7.7.2). Genes: AQJ66_35240 (A0A124I145)
  riboflavin + ATP = FMN + ADP + H(+) [RHEA:14357]
  FMN + ATP + H(+) = FAD + diphosphate [RHEA:17237]
